Protein lipoylation via endogenous pathway in Anabaena cylindrica PCC 7122

Class: Protein modification. Proteins placed by automatic annotation (unreviewed entries).

Sub-pathway: protein N(6)-(lipoyl)lysine from octanoyl-[acyl-carrier-protein]
Step 1 of 2: lipoyl(octanoyl) transferase (EC 2.3.1.181). Genes: lipB (Anacy_4723, K9ZMQ1)
  octanoyl-[ACP] + L-lysyl-[protein] = N(6)-octanoyl-L-lysyl-[protein] + holo-[ACP] + H(+) [RHEA:17665]
Step 2 of 2: lipoyl synthase (EC 2.8.1.8). Genes: lipA (Anacy_2897, K9ZGL3), lipA (Anacy_4820, K9ZN00)
  [[Fe-S] cluster scaffold protein carrying a second [4Fe-4S](2+) cluster] + N(6)-octanoyl-L-lysyl-[protein] + 2 oxidized [2Fe-2S]-[ferredoxin] + 2 S-adenosyl-L-methionine + 4 H(+) = [[Fe-S] cluster scaffold protein] + N(6)-[(R)-dihydrolipoyl]-L-lysyl-[protein] + 4 Fe(3+) + 2 hydrogen sulfide + 2 5'-deoxyadenosine + 2 L-methionine + 2 reduced [2Fe-2S]-[ferredoxin] [RHEA:16585]
